L-valine biosynthesis in Gordonia mangrovi

Class: Amino-acid biosynthesis. Proteins placed by automatic annotation (unreviewed entries).

Sub-pathway: L-valine from pyruvate
Step 1 of 4: acetolactate synthase (EC 2.2.1.6). Genes: iolD (GIY30_04370, A0A6L7GL11), GIY30_06045 (A0A6L7GNH2), ilvN (GIY30_06050, A0A6L7GQV0), GIY30_14960 (A0A6L7GRY9), GIY30_15555 (A0A6L7GTJ8), GIY30_23975 (A0A6L7GXJ4)
  2 pyruvate + H(+) = (2S)-2-acetolactate + CO2 [RHEA:25249]
Step 2 of 4: ketol-acid reductoisomerase (NADP(+)) (EC 1.1.1.86); ketol-acid reductoisomerase [NAD(P)(+)] (EC 1.1.1.383). Genes: ilvC (GIY30_06055, A0A6L7GLZ1)
  (2R)-2,3-dihydroxy-3-methylbutanoate + NADP(+) = (2S)-2-acetolactate + NADPH + H(+) [RHEA:22068]
  (2R,3R)-2,3-dihydroxy-3-methylpentanoate + NADP(+) = (S)-2-ethyl-2-hydroxy-3-oxobutanoate + NADPH + H(+) [RHEA:13493]
Step 3 of 4: dihydroxy-acid dehydratase (EC 4.2.1.9). Genes: ilvD (GIY30_06035, A0A6L7GQH8), ilvD (GIY30_22530, A0A6L7GVV6)
  (2R,3R)-2,3-dihydroxy-3-methylpentanoate = (S)-3-methyl-2-oxopentanoate + H2O [RHEA:27694]
  (2R)-2,3-dihydroxy-3-methylbutanoate = 3-methyl-2-oxobutanoate + H2O [RHEA:24809]
Step 4 of 4: branched-chain-amino-acid transaminase (EC 2.6.1.42). Genes: GIY30_06835 (A0A6L7GNW2)
  L-isoleucine + 2-oxoglutarate = (S)-3-methyl-2-oxopentanoate + L-glutamate [RHEA:24801]
  L-leucine + 2-oxoglutarate = 4-methyl-2-oxopentanoate + L-glutamate [RHEA:18321]
  L-valine + 2-oxoglutarate = 3-methyl-2-oxobutanoate + L-glutamate [RHEA:24813]
